Siroheme biosynthesis in Thalassotalea euphylliae

Class: Porphyrin-containing compound metabolism. Proteins placed by automatic annotation (unreviewed entries).

Sub-pathway: sirohydrochlorin from precorrin-2
Step 1 of 1: precorrin-2 dehydrogenase (EC 1.3.1.76). Genes: DXX94_09945 (A0A3E0UAS0)
  precorrin-2 + NAD(+) = sirohydrochlorin + NADH + 2 H(+) [RHEA:15613]

Not placed at a step:
Other members. Genes: cobA (DXX94_01050, A0A3E0TXJ0), cobA (DXX94_15895, A0A3E0U5R5)
